Coenzyme F420 biosynthesis in Nocardia wallacei

Class: Cofactor biosynthesis. Proteins placed by automatic annotation (unreviewed entries).

Member: 2-phospho-L-lactate transferase (EC 2.7.8.28). Genes: cofD (NWFMUON74_13460, A0A7G1KJQ0)
  enolpyruvoyl-2-diphospho-5'-guanosine + 7,8-didemethyl-8-hydroxy-5-deazariboflavin = dehydro coenzyme F420-0 + GMP + H(+) [RHEA:27510]
Member: phosphoenolpyruvate guanylyltransferase (EC 2.7.7.105). Genes: cofC (NWFMUON74_20620, A0A7G1KH22)
  phosphoenolpyruvate + GTP + H(+) = enolpyruvoyl-2-diphospho-5'-guanosine + diphosphate [RHEA:30519]
Member: coenzyme F420-0:L-glutamate ligase (EC 6.3.2.31); coenzyme F420-1:gamma-L-glutamate ligase (EC 6.3.2.34); dehydro coenzyme F420 reductase (EC 1.3.8.17). Genes: fbiB (NWFMUON74_13470, A0A7G1KEV4)
  oxidized coenzyme F420-0 + GTP + L-glutamate = oxidized coenzyme F420-1 + GDP + phosphate + H(+) [RHEA:30555]
  oxidized coenzyme F420-1 + GTP + L-glutamate = oxidized coenzyme F420-2 + GDP + phosphate + H(+) [RHEA:30523]
  oxidized coenzyme F420-0 + FMN + H(+) = dehydro coenzyme F420-0 + FMNH2 [RHEA:60360]
